Tetrahydrofolate biosynthesis in Phenylobacterium parvum

Class: Cofactor biosynthesis. Proteins placed by automatic annotation (unreviewed entries).

Sub-pathway: 2-amino-4-hydroxy-6-hydroxymethyl-7,8-dihydropteridine diphosphate from 7,8-dihydroneopterin triphosphate
Step 3 of 4: dihydroneopterin aldolase (EC 4.1.2.25). Genes: folB (HYN04_02730, A0A2Z3HTW5)
  7,8-dihydroneopterin = 6-hydroxymethyl-7,8-dihydropterin + glycolaldehyde [RHEA:10540]

Sub-pathway: 7,8-dihydrofolate from 2-amino-4-hydroxy-6-hydroxymethyl-7,8-dihydropteridine diphosphate and 4-aminobenzoate
Step 2 of 2: tetrahydrofolate synthase (EC 6.3.2.17); dihydrofolate synthase (EC 6.3.2.12). Genes: HYN04_00615 (A0A2Z3HUM0)
  (6S)-5,6,7,8-tetrahydrofolyl-(gamma-L-Glu)(n) + L-glutamate + ATP = (6S)-5,6,7,8-tetrahydrofolyl-(gamma-L-Glu)(n+1) + ADP + phosphate + H(+) [RHEA:10580]
  7,8-dihydropteroate + L-glutamate + ATP = 7,8-dihydrofolate + ADP + phosphate + H(+) [RHEA:23584]
  (6R)-5,10-methylenetetrahydrofolyl-(gamma-L-Glu)(n) + L-glutamate + ATP = (6R)-5,10-methylenetetrahydrofolyl-(gamma-L-Glu)(n+1) + ADP + phosphate + H(+) [RHEA:51912]
  10-formyltetrahydrofolyl-(gamma-L-Glu)(n) + L-glutamate + ATP = 10-formyltetrahydrofolyl-(gamma-L-Glu)(n+1) + ADP + phosphate + H(+) [RHEA:51904]

Sub-pathway: 5,6,7,8-tetrahydrofolate from 7,8-dihydrofolate
Step 1 of 1: dihydrofolate reductase (EC 1.5.1.3). Genes: HYN04_03645 (A0A2Z3HRY0)
  (6S)-5,6,7,8-tetrahydrofolate + NADP(+) = 7,8-dihydrofolate + NADPH + H(+) [RHEA:15009]

Not placed at a step:
Other members. Genes: folK (HYN04_07535, A0A2Z3HQX7)
